Organism: Alkalihalophilus marmarensis DSM 21297. Proteins placed by automatic annotation (unreviewed entries).

Sub-pathway: GMP from XMP (L-Gln route)
Step 1 of 1: GMP synthase (glutamine-hydrolyzing) (EC 6.3.5.2). Genes: guaA (A33I_01240, U6SJJ9)
  XMP + L-glutamine + ATP + H2O = GMP + L-glutamate + AMP + diphosphate + 2 H(+) [RHEA:11680]

Pathway: GMP biosynthesis (purine metabolism) in Alkalihalophilus marmarensis DSM 21297.
